Guanine degradation in Cryptotermes secundus

Class: Purine metabolism. Proteins placed by automatic annotation (unreviewed entries).

Sub-pathway: xanthine from guanine
Step 1 of 1: guanine deaminase (EC 3.5.4.3). Genes: B7P43_G13994 (A0A2J7PWT9), B7P43_G10556 (A0A2J7PX84)
  guanine + H2O + H(+) = xanthine + NH4(+) [RHEA:14665]

Not placed at a step:
Other members. Genes: B7P43_G13994 (A0A2J7PWT3), B7P43_G10556 (A0A2J7PX73)
